Gemmobacter-aquarius (paromita98/RECONSTRUCTION-OF-GENOME-SCALE-METABOLIC-MODEL): Reactions with no subsystem (part 1 of 2)
Organism: Paragemmobacter aquarius
173 reactions and 97 genes.

reaction | equation | compartment | EC | gene rule | PMID
rxn05146_c0: ATP phosphohydrolase (polar-amino-acid-importing) | H2O [cytosol] + ATP [cytosol] + L-Glutamate [extracellular space] → Phosphate [cytosol] + H+ [cytosol] + ADP [cytosol] + L-Glutamate [cytosol] | several | 3.6.3.21 | NZ_CP028918_1_435098_436030 or NZ_CP028918_1_437487_438902 or NZ_CP028918_1_438964_439686 | -
bio1: Bacterial Gram-negative biomass reaction | 34.9229 H2O + 0.00394668 TPP + 0.00394668 Riboflavin + 0.00729445 Fe2+ + 0.00729445 fe3 + 40.1655 ATP + 0.00394668 NAD + 0.249808 L-Glutamate + 0.249808 L-Glutamine + 0.00394668 GSH + 0.00394668 NADP + 0.00394668 CoA + 0.136423 UTP + 0.00394668 FAD + 0.00394668 Pyridoxal phosphate + 0.145888 L-Methionine + 0.00394668 S-Adenosyl-L-methionine + 0.204842 L-Serine + 0.203372 GTP + 0.228824 L-Aspartate + 0.581552 Glycine + 0.487625 L-Alanine + 0.325749 L-Lysine + 0.00729445 Sulfate + 0.280784 L-Arginine + 0.126318 CTP + 0.0539585 L-Tryptophan + 0.175865 L-Phenylalanine + 0.130899 L-Tyrosine + 0.240815 L-Threonine + 0.0869331 L-Cysteine + 0.00394668 Tetrahydrofolate + 0.00394668 10-Formyltetrahydrofolate + 0.00394668 5-Methyltetrahydrofolate + 0.427671 L-Leucine + 0.0246833 dATP + 0.00394668 Putrescine + 0.0899308 L-Histidine + 0.401691 L-Valine + 0.209839 L-Proline + 0.0254861 dGTP + 0.0246833 TTP + 0.275788 L-Isoleucine + 0.0254861 dCTP + 0.00729445 Mg + 0.00394668 Calomide + 0.00729445 Co2+ + 0.00729445 Cl- + 0.013799 Bactoprenyl diphosphate + 0.00394668 Heme + 0.00729445 Mn2+ + 0.00729445 Zn2+ + 0.00394668 Spermidine + 0.00394668 ACP + 0.00729445 Ca2+ + 0.00729445 Cu2+ + 0.00729445 K+ + 0.228824 L-Asparagine + 0.0104044 Phosphatidylglycerol dioctadecanoyl + 0.0104044 phosphatidylethanolamine dioctadecanoyl + 0.0104044 Diisoheptadecanoylphosphatidylethanolamine + 0.0104044 Dianteisoheptadecanoylphosphatidylethanolamine + 0.0104044 Diisoheptadecanoylphosphatidylglycerol + 0.0104044 Dianteisoheptadecanoylphosphatidylglycerol + 0.00394668 Siroheme + 0.0104044 Stearoylcardiolipin (B. subtilis) + 0.0104044 Isoheptadecanoylcardiolipin (B. subtilis) + 0.0104044 Anteisoheptadecanoylcardiolipin (B. subtilis) + 0.013799 core oligosaccharide lipid A + 0.013799 Peptidoglycan polymer (n subunits) → 0.731928 PPi + 39.9927 Phosphate + 40 H+ + 40 ADP + 0.00394668 Dimethylbenzimidazole + 0.00394668 Cobinamide + 0.00394668 apo-ACP + 0.013799 Peptidoglycan polymer (n-1 subunits) + Biomass | cytosol | - | - | -
rxn05147_c0: D-Glucose-ABC transport | H2O [cytosol] + ATP [cytosol] + D-Glucose [extracellular space] → Phosphate [cytosol] + H+ [cytosol] + D-Glucose [cytosol] + ADP [cytosol] | several | 7.5.2.- | NZ_CP028918_1_2878706_2880229 or NZ_CP028918_1_710068_708410 or NZ_CP028918_1_989160_990215 or NZ_CP028918_1_993673_994983 or NZ_CP028918_1_996912_997904 or NZ_CP028919_1_215165_213660 | -
rxn05152_c0: ATP phosphohydrolase (polar-amino-acid-importing) | H2O [cytosol] + ATP [cytosol] + L-Aspartate [extracellular space] → Phosphate [cytosol] + H+ [cytosol] + ADP [cytosol] + L-Aspartate [cytosol] | several | 3.6.3.21 | NZ_CP028918_1_435098_436030 or NZ_CP028918_1_437487_438902 or NZ_CP028918_1_438964_439686 | -
rxn05153_c0: sulfate-transporting ATPase | H2O [cytosol] + ATP [cytosol] + Sulfate [extracellular space] → Phosphate [cytosol] + H+ [cytosol] + ADP [cytosol] + Sulfate [cytosol] | several | 3.6.3.25 | NZ_CP028918_1_2124797_2125930 or NZ_CP028918_1_3196644_3197576 or NZ_CP028918_1_719621_720454 or NZ_CP028918_1_823855_822809 | -
rxn05651_c0: sulfate transport in via proton symport | Sulfate [extracellular space] + 2 H+ [extracellular space] ⇌ 2 H+ [cytosol] + Sulfate [cytosol] | several | 2.A.53.-.- | NZ_CP028918_1_1441499_1438464 or NZ_CP028918_1_3551909_3548751 or NZ_CP028918_1_691123_692862 or NZ_CP028919_1_38180_39625 | -
rxn12811_c0: sulfate transport via sodium symport | Sulfate [extracellular space] + 2 Na+ [extracellular space] ⇌ Sulfate [cytosol] + 2 Na+ [cytosol] | several | - | NZ_CP028918_1_1441499_1438464 or NZ_CP028918_1_3551909_3548751 or NZ_CP028918_1_691123_692862 or NZ_CP028919_1_38180_39625 | -
rxn05156_c0: ornithine transport via ABC system | H2O [cytosol] + ATP [cytosol] + Ornithine [extracellular space] → Phosphate [cytosol] + H+ [cytosol] + ADP [cytosol] + Ornithine [cytosol] | several | 3.6.3.21 | NZ_CP028918_1_435098_436030 or NZ_CP028918_1_790422_789679 | -
rxn05157_c0: Urea-ABC transport | H2O [cytosol] + ATP [cytosol] + Urea [extracellular space] → Phosphate [cytosol] + H+ [cytosol] + ADP [cytosol] + Urea [cytosol] | several | - | NZ_CP028918_1_1095890_1097038 | -
rxn05667_c0: Urea transport via facilitate diffusion | Urea [extracellular space] ⇌ Urea [cytosol] | several | - | - | -
rxn05159_c0: choline transport via ABC system | H2O [cytosol] + ATP [cytosol] + Choline [extracellular space] → Phosphate [cytosol] + H+ [cytosol] + Choline [cytosol] + ADP [cytosol] | several | - | NZ_CP028918_1_1386780_1387652 or NZ_CP028918_1_2454429_2455349 or NZ_CP028918_1_993673_994983 | -
rxn05161_c0: nonpolar-amino-acid-transporting ATPase | H2O [cytosol] + ATP [cytosol] + L-Leucine [extracellular space] → Phosphate [cytosol] + H+ [cytosol] + ADP [cytosol] + L-Leucine [cytosol] | several | 3.6.3.22 | NZ_CP028918_1_1902617_1903363 or NZ_CP028918_1_1903519_1904226 | -
rxn05162_c0: D-galactose transport via ABC system | H2O [cytosol] + ATP [cytosol] + Galactose [extracellular space] → Phosphate [cytosol] + H+ [cytosol] + ADP [cytosol] + Galactose [cytosol] | several | - | NZ_CP028918_1_2878706_2880229 or NZ_CP028918_1_996912_997904 | -
rxn05165_c0: nonpolar-amino-acid-transporting ATPase | H2O [cytosol] + ATP [cytosol] + L-Proline [extracellular space] → Phosphate [cytosol] + H+ [cytosol] + ADP [cytosol] + L-Proline [cytosol] | several | 3.6.3.22 | NZ_CP028918_1_1386693_1387595 or NZ_CP028918_1_1902617_1903363 or NZ_CP028918_1_3238834_3237212 or NZ_CP028918_1_438964_439686 or NZ_CP028919_1_227752_228462 | -
rxn05167_c0: D-xylose transport via ABC system | H2O [cytosol] + ATP [cytosol] + Xylose [extracellular space] → Phosphate [cytosol] + H+ [cytosol] + ADP [cytosol] + Xylose [cytosol] | several | - | NZ_CP028918_1_2878706_2880229 or NZ_CP028918_1_989160_990206 or NZ_CP028918_1_993673_994983 or NZ_CP028918_1_996912_997904 or NZ_CP028919_1_215165_213660 | -
rxn05168_c0: nonpolar-amino-acid-transporting ATPase | H2O [cytosol] + ATP [cytosol] + L-Valine [extracellular space] → Phosphate [cytosol] + H+ [cytosol] + ADP [cytosol] + L-Valine [cytosol] | several | 3.6.3.22 | NZ_CP028918_1_1903519_1904226 or NZ_CP028918_1_438964_439686 or NZ_CP028918_1_790431_789682 | -
rxn05169_c0: ATP phosphohydrolase (polar-amino-acid-importing) | H2O [cytosol] + ATP [cytosol] + L-Threonine [extracellular space] → Phosphate [cytosol] + H+ [cytosol] + ADP [cytosol] + L-Threonine [cytosol] | several | 3.6.3.21 | NZ_CP028918_1_1903519_1904226 or NZ_CP028918_1_438964_439686 | -
rxn05171_c0: nitrate-transporting ATPase | H2O [cytosol] + ATP [cytosol] + Nitrate [extracellular space] → Phosphate [cytosol] + H+ [cytosol] + ADP [cytosol] + Nitrate [cytosol] | several | 3.6.3.26, 7.3.2.e | NZ_CP028919_1_150083_149304 | -
rxn05172_c0: ATP phosphohydrolase (taurine-importing) | H2O [cytosol] + ATP [cytosol] + Taurine [extracellular space] → Phosphate [cytosol] + H+ [cytosol] + ADP [cytosol] + Taurine [cytosol] | several | 3.6.3.36, 3.A.1.17.- | NZ_CP028919_1_150083_149304 | -
rxn05176_c0: thiosulfate transport via ABC system | H2O [cytosol] + ATP [cytosol] + H2S2O3 [extracellular space] → Phosphate [cytosol] + H+ [cytosol] + ADP [cytosol] + H2S2O3 [cytosol] | several | 3.6.3.25, 7.3.2.d | NZ_CP028918_1_2124797_2125930 or NZ_CP028918_1_3196644_3197576 | -
rxn05177_c0: thiamine transport via ABC system | H2O [cytosol] + ATP [cytosol] + Thiamin [extracellular space] → Phosphate [cytosol] + H+ [cytosol] + ADP [cytosol] + Thiamin [cytosol] | several | 7.6.2.p | NZ_CP028918_1_3409948_3409031 | -
rxn09657_c0: Thiamine transporter | Thiamin [extracellular space] + H+ [extracellular space] ⇌ H+ [cytosol] + Thiamin [cytosol] | several | - | NZ_CP028918_1_1441499_1438464 | -
rxn05179_c0: nonpolar-amino-acid-transporting ATPase | H2O [cytosol] + ATP [cytosol] + L-Isoleucine [extracellular space] → Phosphate [cytosol] + H+ [cytosol] + ADP [cytosol] + L-Isoleucine [cytosol] | several | 3.6.3.22 | NZ_CP028918_1_1903519_1904226 | -
rxn05181_c0: Glycine betaine transport via ABC system | H2O [cytosol] + ATP [cytosol] + BET [extracellular space] → Phosphate [cytosol] + H+ [cytosol] + ADP [cytosol] + BET [cytosol] | several | 3.A.1.12.- | NZ_CP028918_1_1386693_1387595 or NZ_CP028918_1_2454429_2455349 or NZ_CP028918_1_3238834_3237212 | -
rxn05197_c0: Uracil permease | H+ [extracellular space] + Uracil [extracellular space] ⇌ H+ [cytosol] + Uracil [cytosol] | several | 2.A.40.-.- | NZ_CP028918_1_1627417_1628808 | -
rxn12368_c0: transport of uracil [extraorganism-cytosol](secondary symport) | H+ [extracellular space] + Uracil [periplasm] ⇌ H+ [cytosol] + Uracil [cytosol] | several | - | NZ_CP028918_1_1627417_1628808 | -
rxn05198_c0: Transport of cytidine, extracellular | H+ [extracellular space] + Cytidine [extracellular space] ⇌ H+ [cytosol] + Cytidine [cytosol] | several | - | NZ_CP028918_1_166333_167796 | -
rxn10857_c0: cytidine transport in via sodium symport | Cytidine [extracellular space] + Na+ [extracellular space] ⇌ Cytidine [cytosol] + Na+ [cytosol] | several | - | NZ_CP028918_1_166333_167796 | -
rxn05199_c0: Uridine permease | H+ [extracellular space] + Uridine [extracellular space] ⇌ H+ [cytosol] + Uridine [cytosol] | several | - | NZ_CP028919_1_38180_39625 | -
rxn10895_c0: uridine transport in via sodium symport | Uridine [extracellular space] + Na+ [extracellular space] ⇌ Uridine [cytosol] + Na+ [cytosol] | several | - | NZ_CP028919_1_38180_39625 | -
rxn12460_c0: transport of uridine [extraorganism-cytosol](secondary symport) | H+ [extracellular space] + Uridine [periplasm] ⇌ H+ [cytosol] + Uridine [cytosol] | several | - | NZ_CP028919_1_38180_39625 | -
rxn05202_c0: Xanthine ion-coupled transport | H+ [extracellular space] + XAN [extracellular space] ⇌ H+ [cytosol] + XAN [cytosol] | several | 2.A.40.-.- | NZ_CP028918_1_1356631_1358097 | -
rxn12440_c0: transport of xanthine [extraorganism-cytosol](secondary symport) | H+ [extracellular space] + XAN [periplasm] ⇌ H+ [cytosol] + XAN [cytosol] | several | - | NZ_CP028918_1_1356631_1358097 | -
rxn05210_c0: phosphate Na+ symporter | Phosphate [extracellular space] + 2 Na+ [extracellular space] ⇌ Phosphate [cytosol] + 2 Na+ [cytosol] | several | - | NZ_CP028918_1_1274241_1270915 or NZ_CP028918_1_3101966_3103234 | -
rxn05211_c0: Transport of citrate, extracellular | 3 H+ [extracellular space] + Citrate [extracellular space] ⇌ 3 H+ [cytosol] + Citrate [cytosol] | several | 2.A.1.6.- | NZ_CP028918_1_456815_455316 | -
rxn12371_c0: transport of citrate [extraorganism-cytosol](secondary symport) | H+ [extracellular space] + Citrate [periplasm] ⇌ H+ [cytosol] + Citrate [cytosol] | several | - | NZ_CP028918_1_456815_455316 | -
rxn05219_c0: nonpolar-amino-acid-transporting ATPase | H2O [cytosol] + ATP [cytosol] + L-Methionine [extracellular space] → Phosphate [cytosol] + H+ [cytosol] + ADP [cytosol] + L-Methionine [cytosol] | several | 3.6.3.22 | NZ_CP028918_1_1903519_1904226 | -
rxn05224_c0: Riboflavin permease | Riboflavin [extracellular space] ⇌ Riboflavin [cytosol] | several | - | NZ_CP028918_1_1673217_1672015 | -
rxn05312_c0: Inorganic phosphate transporter | Phosphate [extracellular space] + 2 H+ [extracellular space] ⇌ Phosphate [cytosol] + 2 H+ [cytosol] | several | 2.A.20.-.- | NZ_CP028918_1_1274241_1270915 or NZ_CP028918_1_3101966_3103234 | -
rxn05466_c0: Ammonia transport via diffusion | NH3 [extracellular space] ⇌ NH3 [cytosol] | several | - | NZ_CP028918_1_354063_352849 | -
rxn05469_c0: pyruvate reversible transport via proton symport | H+ [extracellular space] + Pyruvate [extracellular space] ⇌ H+ [cytosol] + Pyruvate [cytosol] | several | - | NZ_CP028918_1_3568328_3569902 or NZ_CP028918_1_3600572_3601558 | -
rxn05488_c0: acetate reversible transport via proton symport | H+ [extracellular space] + Acetate [extracellular space] ⇌ H+ [cytosol] + Acetate [cytosol] | several | 2.A.1.13.- | NZ_CP028918_1_1441499_1438464 or NZ_CP028918_1_456815_455316 | -
rxn08062_c0: Na+/Acetate symport (periplasm) | Na+ [extracellular space] + Acetate [extracellular space] ⇌ Acetate [cytosol] + Na+ [cytosol] | several | - | NZ_CP028918_1_1441499_1438464 or NZ_CP028918_1_456815_455316 | -
rxn05507_c0: arsenite transporter via uniport | Arsenite [cytosol] ⇌ Arsenite [extracellular space] | several | - | NZ_CP028918_1_691207_692892 | -
rxn05595_c0: potassium irreversible transport via proton symporter | H+ [cytosol] + K+ [extracellular space] ⇌ H+ [extracellular space] + K+ [cytosol] | several | 2.A.37.-.- | NZ_CP028918_1_1750788_1749415 or NZ_CP028918_1_188834_190678 or NZ_CP028918_1_2380103_2378871 or NZ_CP028918_1_2579075_2580838 or NZ_CP028920_1_123846_122692 | -
rxn05618_c0: manganese transport in via proton antiport | 2 H+ [cytosol] + Mn2+ [extracellular space] ⇌ Mn2+ [cytosol] + 2 H+ [extracellular space] | several | 2.A.55.-.- | NZ_CP028918_1_2098311_2099168 or NZ_CP028920_1_39839_38535 | -
rxn05622_c0: Na(+)-transporting ATPase | H2O [cytosol] + ATP [cytosol] + Na+ [cytosol] → Phosphate [cytosol] + H+ [cytosol] + ADP [cytosol] + Na+ [extracellular space] | several | 3.6.3.7, 7.2.2.1, 7.2.2.3 | NZ_CP028918_1_1046565_1048094 or NZ_CP028918_1_3196644_3197576 or NZ_CP028918_1_3310708_3309341 or NZ_CP028918_1_3313192_3311657 or NZ_CP028918_1_889833_886393 | -
rxn05645_c0: riboflavin transport in via proton symport | H+ [extracellular space] + Riboflavin [extracellular space] → H+ [cytosol] + Riboflavin [cytosol] | several | - | NZ_CP028918_1_1673217_1672015 | -
rxn05646_c0: L-rhamnose transport via proton symport | H+ [extracellular space] + L-Rhamnose [extracellular space] ⇌ H+ [cytosol] + L-Rhamnose [cytosol] | several | - | NZ_CP028918_1_1176640_1175678 | -
rxn05680_c0: Xanthosine transport via proton symport | H+ [extracellular space] + Xanthosine [extracellular space] ⇌ H+ [cytosol] + Xanthosine [cytosol] | several | - | NZ_CP028919_1_215165_213660 | -
rxn05682_c0: allantoin transport in via proton symport | H+ [extracellular space] + Allantoin [extracellular space] ⇌ H+ [cytosol] + Allantoin [cytosol] | several | - | NZ_CP028918_1_1627423_1628793 | -
rxn05691_c0: L-fucose transport via proton symport | H+ [extracellular space] + L-Fucose [extracellular space] ⇌ H+ [cytosol] + L-Fucose [cytosol] | several | - | NZ_CP028918_1_2878706_2880229 | -
rxn08097_c0: L-alanine transport via ABC system (periplasm) | H2O [cytosol] + ATP [cytosol] + L-Alanine [extracellular space] → Phosphate [cytosol] + H+ [cytosol] + ADP [cytosol] + L-Alanine [cytosol] | several | 3.6.3.22 | NZ_CP028918_1_1177643_1176666 or NZ_CP028918_1_1902617_1903363 or NZ_CP028918_1_1903519_1904226 or NZ_CP028918_1_438964_439686 or NZ_CP028918_1_790431_789682 or NZ_CP028919_1_60663_62186 | -
rxn08160_c0: L-asparagine transport via ABC system (periplasm) | H2O [cytosol] + ATP [cytosol] + L-Asparagine [extracellular space] → Phosphate [cytosol] + H+ [cytosol] + ADP [cytosol] + L-Asparagine [cytosol] | several | 3.6.3.21 | NZ_CP028918_1_435098_436030 or NZ_CP028918_1_437487_438902 or NZ_CP028918_1_438964_439686 | -
rxn08233_c0: Chloride/proton antiport | H+ [cytosol] + 2 Cl- [extracellular space] ⇌ 2 Cl- [cytosol] + H+ [extracellular space] | several | - | NZ_CP028918_1_1441499_1438464 or NZ_CP028918_1_3551909_3548751 or NZ_CP028919_1_38180_39625 or NZ_CP028920_1_123846_122692 | -
rxn08323_c0: deoxyguanosine transport in via proton symport (periplasm) | H+ [extracellular space] + Deoxyguanosine [extracellular space] ⇌ H+ [cytosol] + Deoxyguanosine [cytosol] | several | - | NZ_CP028919_1_215165_213660 | -
rxn08376_c0: deoxyuridine transport in via proton symport (periplasm) | H+ [extracellular space] + Deoxyuridine [extracellular space] ⇌ H+ [cytosol] + Deoxyuridine [cytosol] | several | - | NZ_CP028919_1_38180_39625 | -
rxn12418_c0: transport of deoxyuridine [extraorganism-cytosol](secondary symport) | H+ [extracellular space] + Deoxyuridine [periplasm] ⇌ H+ [cytosol] + Deoxyuridine [cytosol] | several | - | NZ_CP028919_1_38180_39625 | -
rxn08715_c0: Mercury (Hg+2) ABC transporter (periplasm) | H2O [cytosol] + ATP [cytosol] + Hg2+ [cytosol] → Phosphate [cytosol] + H+ [cytosol] + ADP [cytosol] + Hg2+ [extracellular space] | several | - | NZ_CP028920_1_44775_42550 | -
rxn08877_c0: maltotetraose transport via ABC system (periplasm) | H2O [cytosol] + ATP [cytosol] + Maltotetraose [extracellular space] → Phosphate [cytosol] + H+ [cytosol] + ADP [cytosol] + Maltotetraose [cytosol] | several | 3.6.3.18, 7.5.2.1 | NZ_CP028918_1_989160_990206 or NZ_CP028918_1_993673_994983 | -
rxn09673_c0: maltose transport in via proton symport | Maltose [extracellular space] + H+ [extracellular space] ⇌ H+ [cytosol] + Maltose [cytosol] | several | - | NZ_CP028918_1_1678277_1679542 or NZ_CP028918_1_1979258_1981066 or NZ_CP028918_1_823855_822809 or NZ_CP028918_1_989160_990206 or NZ_CP028918_1_993673_994983 or NZ_CP028918_1_996912_997904 | -
rxn09681_c0: D-fructose transport in via proton symport | H+ [extracellular space] + D-Fructose [extracellular space] ⇌ H+ [cytosol] + D-Fructose [cytosol] | several | - | NZ_CP028918_1_3101966_3103234 | -
rxn10138_c0: Succinate transport via ABC system | H2O [cytosol] + ATP [cytosol] + Succinate [extracellular space] → Phosphate [cytosol] + H+ [cytosol] + ADP [cytosol] + Succinate [cytosol] | several | - | NZ_CP028918_1_2709529_2707739 | -
rxn10344_c0: Lead (Pb+2) ABC transporter | H2O [cytosol] + ATP [cytosol] + Pb [cytosol] → Phosphate [cytosol] + H+ [cytosol] + ADP [cytosol] + Pb [extracellular space] | several | - | NZ_CP028918_1_1860281_1857909 or NZ_CP028920_1_44775_42550 | -
rxn10559_c0: ydroxyphenylacetate transport in via proton symporter | H+ [extracellular space] + 4-Hydroxyphenylacetate [extracellular space] ⇌ H+ [cytosol] + 4-Hydroxyphenylacetate [cytosol] | several | - | NZ_CP028920_1_123846_122692 | -
rxn10820_c0: potassium sodium antiporter | Na+ [extracellular space] + K+ [cytosol] ⇌ Na+ [cytosol] + K+ [extracellular space] | several | - | NZ_CP028918_1_1750788_1749415 or NZ_CP028918_1_188834_190678 or NZ_CP028918_1_2380103_2378871 or NZ_CP028918_1_2579075_2580838 or NZ_CP028920_1_123846_122692 | -
rxn10822_c0: L-arabinose transport via ABC system | H2O [cytosol] + ATP [cytosol] + D-Arabinose [extracellular space] → Phosphate [cytosol] + H+ [cytosol] + ADP [cytosol] + D-Arabinose [cytosol] | several | - | NZ_CP028918_1_1424646_1423186 or NZ_CP028918_1_2878706_2880229 or NZ_CP028918_1_989160_990206 or NZ_CP028918_1_996912_997904 or NZ_CP028919_1_215165_213660 | -
rxn12574_c0: D-Arabinose transport via proton symport | H+ [extracellular space] + D-Arabinose [extracellular space] ⇌ H+ [cytosol] + D-Arabinose [cytosol] | several | - | NZ_CP028919_1_38180_39625 or NZ_CP028920_1_123846_122692 | -
rxn10832_c0: CoA transporter | CoA [extracellular space] ⇌ CoA [cytosol] | several | - | NZ_CP028918_1_485631_487130 | -
rxn10862_c0: ATP phosphohydrolase (polar-amino-acid-importing) | H2O [cytosol] + ATP [cytosol] + Glycine [extracellular space] → Phosphate [cytosol] + H+ [cytosol] + ADP [cytosol] + Glycine [cytosol] | several | 3.6.3.21 | NZ_CP028918_1_1386693_1387595 or NZ_CP028918_1_1902617_1903363 or NZ_CP028918_1_2454429_2455349 | -
rxn10883_c0: ATP phosphohydrolase (polar-amino-acid-importing) | H2O [cytosol] + ATP [cytosol] + L-Serine [extracellular space] → Phosphate [cytosol] + H+ [cytosol] + ADP [cytosol] + L-Serine [cytosol] | several | 3.6.3.21 | NZ_CP028918_1_1902617_1903363 or NZ_CP028918_1_1903519_1904226 or NZ_CP028918_1_438964_439686 | -
rxn11140_c0: rxn11140 | H2O [cytosol] + ATP [cytosol] + Maltodextrin [extracellular space] → Phosphate [cytosol] + H+ [cytosol] + ADP [cytosol] + Maltodextrin [cytosol] | several | - | NZ_CP028918_1_823855_822809 or NZ_CP028918_1_989160_990206 or NZ_CP028918_1_993673_994983 | -
rxn11158_c0: ammonia transporter | H+ [extracellular space] + NH3 [extracellular space] → H+ [cytosol] + NH3 [cytosol] | several | - | NZ_CP028918_1_354063_352849 | -
rxn11334_c0: rxn11334 | H+ [extracellular space] + Nicotinamide [extracellular space] ⇌ H+ [cytosol] + Nicotinamide [cytosol] | several | - | NZ_CP028918_1_1167773_1169206 | -
rxn12504_c0: transport of fe+2 [extraorganism-cytosol](secondary symport) | H+ [extracellular space] + Fe2+ [periplasm] → H+ [cytosol] + Fe2+ [cytosol] | several | - | NZ_CP028918_1_336905_337834 or NZ_CP028920_1_39839_38535 | -
rxn08473_c0: Transport of Fe2+ | H+ [extracellular space] + Fe2+ [extracellular space] ⇌ H+ [cytosol] + Fe2+ [cytosol] | several | - | NZ_CP028918_1_336905_337834 or NZ_CP028920_1_39839_38535 | -
rxn08474_c0: iron (Fe+2) transport out via proton antiport (periplasm) | Fe2+ [cytosol] + H+ [extracellular space] → H+ [cytosol] + Fe2+ [extracellular space] | several | - | NZ_CP028918_1_336905_337834 or NZ_CP028920_1_39839_38535 | -
rxn05555_c0: iron (II) transport via ABC system | H2O [cytosol] + ATP [cytosol] + Fe2+ [extracellular space] → Phosphate [cytosol] + H+ [cytosol] + Fe2+ [cytosol] + ADP [cytosol] | several | - | NZ_CP028918_1_1199357_1200613 or NZ_CP028918_1_1221109_1221936 or NZ_CP028918_1_1860281_1857909 or NZ_CP028918_1_2053715_2052111 or NZ_CP028918_1_2310734_2309019 or NZ_CP028918_1_2709529_2707739 or NZ_CP028918_1_3391692_3391132 or NZ_CP028918_1_880116_879403 or NZ_CP028920_1_152292_153194 | -